One subsystem of EMBL GEMs Saccharomonospora viridis DSM 43017, a genome-scale metabolic model of Saccharomonospora viridis DSM 43017: 5 reactions and 5 genes.
The model file names no subsystems; reactions are grouped by the subsystem or pathway that their identifiers have in BiGG, VMH, KEGG or MetaCyc, so a group may be only a fragment of its pathway.

1. Acetyl CoA C acyltransferase  decanoyl CoA, EC 2.3.1.16
   Acetyl-CoA + Decanoyl CoA <=> 3-Oxododecanoyl-CoA + CoA  (cytosol)
   Genes: WP_015787473.1

2. Acetyl CoA C acyltransferase  dodecanoyl CoA
   Acetyl-CoA + Dodecanoyl CoA n C120CoA <=> 3-Oxotetradecanoyl-CoA + CoA  (cytosol)
   Genes: WP_015787473.1

3. Acyl CoA dehydrogenase  2 methylbutnoyl CoA, EC 1.3.99.2
   O2 + 2 2-Methylbutanoyl-CoA => 2 H2O + 2 Trans-2-Methylbut-2-enoyl-CoA  (cytosol)
   Genes: WP_015786370.1 or WP_015787337.1

4. Acyl CoA dehydrogenase  decanoyl CoA, EC 1.1.1, 1.3.99.3
   NAD+ + Decanoyl CoA <=> Trans-Dec-2-enoyl-CoA + H+ + NADH  (cytosol)
   Genes: WP_015787637.1 or WP_037307493.1

5. Acyl CoA dehydrogenase  dodecanoyl CoA
   NAD+ + Dodecanoyl CoA n C120CoA <=> H+ + NADH + Trans Dodec 2 enoyl CoA  (cytosol)
   Genes: WP_015787637.1 or WP_037307493.1

Genes: WP_015787473.1, WP_015786370.1, WP_015787337.1, WP_015787637.1, WP_037307493.1

Subsystem: Lipids